A KEGG organism pathway
Organism: Hydrogenobacter thermophilus (Prokaryotes > Bacteria > Aquificota > Hydrogenobacter)
The steps and any description are KEGG's general ones. This genome's genes are matched to them by orthology.

Reaction sequence 1
1) UDP => dUDP. dUDP + Thioredoxin disulfide + H2O <=> Thioredoxin + UDP (R02018, EC 1.17.4.1). Catalysed by ribonucleoside-diphosphate reductase alpha chain: Hydth_0025; ribonucleoside-diphosphate reductase beta chain: Hydth_0026.
2) dUDP <=> dUTP. ATP + dUDP <=> ADP + dUTP (R02331, EC 2.7.4.6). Catalysed by nucleoside-diphosphate kinase: Hydth_0067.
3) dUTP => dUMP. dUTP + H2O <=> dUMP + Diphosphate (R02100, EC 3.6.1.23). Catalysed by dUTP diphosphatase: Hydth_1167.
4) dUMP => dTMP. 5,10-Methylenetetrahydrofolate + dUMP + NADPH + H+ <=> Tetrahydrofolate + dTMP + NADP+ (R06613, EC 2.1.1.148). Catalysed by thymidylate synthase (FAD): Hydth_1360.
5) dTMP => dTDP. ATP + dTMP <=> ADP + dTDP (R02094, EC 2.7.4.9). Catalysed by dTMP kinase: Hydth_1657.
6) dTDP <=> dTTP. ATP + dTDP <=> ADP + dTTP (R02093, EC 2.7.4.6). Catalysed by nucleoside-diphosphate kinase: Hydth_0067.

Reaction sequence 2
1) UMP <=> UDP. ATP + UMP <=> ADP + UDP (R00158, EC 2.7.4.22). Catalysed by uridylate kinase: Hydth_0691.
2) UDP <=> UTP. ATP + UDP <=> ADP + UTP (R00156, EC 2.7.4.6). Catalysed by nucleoside-diphosphate kinase: Hydth_0067.
3) UTP => CTP. ATP + UTP + Ammonia <=> ADP + Orthophosphate + CTP (R00571, EC 6.3.4.2). Catalysed by CTP synthase: Hydth_1443. Alternatively: ATP + UTP + L-Glutamine + H2O <=> ADP + Orthophosphate + CTP + L-Glutamate (R00573, EC 6.3.4.2). Catalysed by CTP synthase: Hydth_1443.
4) CTP <=> CDP. ATP + CDP <=> ADP + CTP (R00570, EC 2.7.4.6). Catalysed by nucleoside-diphosphate kinase: Hydth_0067.

Reaction sequence 3
1) ADP => dADP. dADP + Thioredoxin disulfide + H2O <=> Thioredoxin + ADP (R02017, EC 1.17.4.1). Catalysed by ribonucleoside-diphosphate reductase alpha chain: Hydth_0025; ribonucleoside-diphosphate reductase beta chain: Hydth_0026.
2) dADP => dATP. ATP + dADP <=> ADP + dATP (R01137, EC 2.7.4.6). Catalysed by nucleoside-diphosphate kinase: Hydth_0067.
3) New starting compound: GDP => dGDP. dGDP + Thioredoxin disulfide + H2O <=> GDP + Thioredoxin (R02019, EC 1.17.4.1). Catalysed by ribonucleoside-diphosphate reductase alpha chain: Hydth_0025; ribonucleoside-diphosphate reductase beta chain: Hydth_0026.
4) dGDP => dGTP. ATP + dGDP <=> ADP + dGTP (R01857, EC 2.7.4.6). Catalysed by nucleoside-diphosphate kinase: Hydth_0067.
5) New starting compound: CDP => dCDP. dCDP + Thioredoxin disulfide + H2O <=> Thioredoxin + CDP (R02024, EC 1.17.4.1). Catalysed by ribonucleoside-diphosphate reductase alpha chain: Hydth_0025; ribonucleoside-diphosphate reductase beta chain: Hydth_0026.
6) dCDP <=> dCTP. ATP + dCDP <=> ADP + dCTP (R02326, EC 2.7.4.6). Catalysed by nucleoside-diphosphate kinase: Hydth_0067.
7) New starting compound: UDP => dUDP. Reaction R02018 (Hydth_0025, Hydth_0026), as in step 1 of reaction sequence 1.
8) dUDP <=> dUTP. Reaction R02331 (Hydth_0067), as in step 2 of reaction sequence 1.

Reaction sequence 4
1) L-Glutamine => Carbamoyl phosphate. 2 ATP + L-Glutamine + HCO3- + H2O <=> 2 ADP + Orthophosphate + L-Glutamate + Carbamoyl phosphate (R00575, EC 6.3.5.5). Catalysed by carbamoyl-phosphate synthase large subunit: Hydth_1244, Hydth_0823; carbamoyl-phosphate synthase small subunit: Hydth_1248.
2) Carbamoyl phosphate => N-Carbamoyl-L-aspartate. Carbamoyl phosphate + L-Aspartate <=> Orthophosphate + N-Carbamoyl-L-aspartate (R01397, EC 2.1.3.2). Catalysed by aspartate carbamoyltransferase catalytic subunit: Hydth_1733.
3) N-Carbamoyl-L-aspartate <=> (S)-Dihydroorotate. (S)-Dihydroorotate + H2O <=> N-Carbamoyl-L-aspartate (R01993, EC 3.5.2.3). Catalysed by dihydroorotase: Hydth_0661.
4) (S)-Dihydroorotate <=> Orotate. (S)-Dihydroorotate + NAD+ <=> Orotate + H+ + NADH (R01869, EC 1.3.1.14). Catalysed by dihydroorotate dehydrogenase electron transfer subunit: Hydth_0366; dihydroorotate dehydrogenase (NAD+) catalytic subunit: Hydth_0417.
5) Orotate + 5-Phospho-alpha-D-ribose 1-diphosphate <=> Orotidine 5'-phosphate. Orotidine 5'-phosphate + Diphosphate <=> Orotate + 5-Phospho-alpha-D-ribose 1-diphosphate (R01870, EC 2.4.2.10). Catalysed by orotate phosphoribosyltransferase: Hydth_0688.
6) Orotidine 5'-phosphate => UMP. Orotidine 5'-phosphate <=> UMP + CO2 (R00965, EC 4.1.1.23). Catalysed by orotidine-5'-phosphate decarboxylase: Hydth_0873.

Further reactions
  UMP => Uridine. UMP + H2O <=> Uridine + Orthophosphate (R00963, EC 3.1.3.5). Catalysed by 5'/3'-nucleotidase: Hydth_0785.
  dUMP => dUDP. ATP + dUMP <=> ADP + dUDP (R02098, EC 2.7.4.9). Catalysed by dTMP kinase: Hydth_1657.
  dUMP => Deoxyuridine. dUMP + H2O <=> Deoxyuridine + Orthophosphate (R02102, EC 3.1.3.5). Catalysed by 5'/3'-nucleotidase: Hydth_0785.
  dTMP => Thymidine. dTMP + H2O <=> Thymidine + Orthophosphate (R01569, EC 3.1.3.5). Catalysed by 5'/3'-nucleotidase: Hydth_0785.
  dTTP => dTMP. dTTP + H2O <=> dTMP + Diphosphate (R11323, EC 3.6.1.-). Catalysed by nucleoside triphosphate pyrophosphatase: Hydth_0673.
  UTP => UMP. UTP + H2O <=> UMP + Diphosphate (R00662, EC 3.6.1.-). Catalysed by nucleoside triphosphate pyrophosphatase: Hydth_0673.
  UTP => dUTP. UTP + Formate <=> dUTP + CO2 + H2O (R11635, EC 1.1.98.6). Catalysed by ribonucleoside-triphosphate reductase (formate): Hydth_0210.
  CTP => CMP. CTP + H2O <=> CMP + Diphosphate (R00515, EC 3.6.1.-). Catalysed by nucleoside triphosphate pyrophosphatase: Hydth_0673.
  CMP => Cytidine. CMP + H2O <=> Cytidine + Orthophosphate (R00511, EC 3.1.3.5). Catalysed by 5'/3'-nucleotidase: Hydth_0785.
  CMP <=> CDP. ATP + CMP <=> ADP + CDP (R00512, EC 2.7.4.25). Catalysed by CMP/dCMP kinase: Hydth_0791.
  dCMP => Deoxycytidine. dCMP + H2O <=> Deoxycytidine + Orthophosphate (R01664, EC 3.1.3.5). Catalysed by 5'/3'-nucleotidase: Hydth_0785.
  dCMP <=> dCDP. ATP + dCMP <=> ADP + dCDP (R01665, EC 2.7.4.25). Catalysed by CMP/dCMP kinase: Hydth_0791.
  2'-Deoxy-5-hydroxymethylcytidine-5'-diphosphate => 2'-Deoxy-5-hydroxymethylcytidine-5'-triphosphate. 2'-Deoxy-5-hydroxymethylcytidine-5'-diphosphate + ATP <=> 2'-Deoxy-5-hydroxymethylcytidine-5'-triphosphate + ADP (R00139, EC 2.7.4.6). Catalysed by nucleoside-diphosphate kinase: Hydth_0067.
  dCTP => dUTP. dCTP + H2O <=> dUTP + Ammonia (R02325, EC 3.5.4.13). Catalysed by dCTP deaminase: Hydth_0955.
  CTP => dCTP. CTP + Formate <=> dCTP + CO2 + H2O (R11636, EC 1.1.98.6). Catalysed by ribonucleoside-triphosphate reductase (formate): Hydth_0210.
  2',3'-Cyclic UMP => 3'-UMP. 2',3'-Cyclic UMP + H2O <=> 3'-UMP (R03538, EC 3.1.4.16). Catalysed by 2',3'-cyclic-nucleotide 2'-phosphodiesterase: Hydth_0006.
  3'-UMP => Uridine. 3'-UMP + H2O <=> Uridine + Orthophosphate (R01877, EC 3.1.3.6). Catalysed by 5'/3'-nucleotidase: Hydth_0785.
  2',3'-Cyclic CMP => 3'-CMP. 2',3'-Cyclic CMP + H2O <=> 3'-CMP (R03929, EC 3.1.4.16). Catalysed by 2',3'-cyclic-nucleotide 2'-phosphodiesterase: Hydth_0006.
  3'-CMP => Cytidine. 3'-CMP + H2O <=> Cytidine + Orthophosphate (R02370, EC 3.1.3.6). Catalysed by 5'/3'-nucleotidase: Hydth_0785.

The pathway described above: Pyrimidine metabolism - Hydrogenobacter thermophilus
KEGG pathway hte00240
Class: Metabolism > Nucleotide metabolism

Modules complete in this genome
  Pyrimidine ribonucleotide biosynthesis, UMP => UDP/UTP,CDP/CTP (M00052)
  Deoxyribonucleotide biosynthesis, ADP/GDP/CDP/UDP => dATP/dGTP/dCTP/dUTP (M00053)
  Pyrimidine deoxyribonucleotide biosynthesis, UDP => dTTP (M00938)
